Pinene, camphor and geraniol degradation - Salarchaeum sp. JOR-1
KEGG pathway salr00907
Organism: Salarchaeum sp. JOR-1 (Prokaryotes > Archaea > Methanobacteriota > Salarchaeum)
Projected from a reference pathway through KEGG orthologs, so not all of it need apply to this organism.
Class: Metabolism > Metabolism of terpenoids and polyketides

Reactions:
7-Methyl-3-oxo-6-octenoyl-CoA => 5-Methylhex-4-enoyl-CoA. 7-Methyl-3-oxo-6-octenoyl-CoA + CoA <=> 5-Methylhex-4-enoyl-CoA + Acetyl-CoA (R08091, EC 2.3.1.16). Catalysed by acetyl-CoA acyltransferase: FQU85_05845.
5-Methyl-3-oxo-4-hexenoyl-CoA => 3-Methylcrotonyl-CoA. 5-Methyl-3-oxo-4-hexenoyl-CoA + CoA <=> 3-Methylcrotonyl-CoA + Acetyl-CoA (R08095, EC 2.3.1.16). Catalysed by acetyl-CoA acyltransferase: FQU85_05845.
